Hydrolases: acting on carbon-carbon bonds (EC 3.7) in the metabolic network seed_Seed272560_3 of Burkholderia pseudomallei (strain K96243)

- 3-Hydroxy-L-kynurenine hydrolase (rxn01930): 3-hydroxy-L-kynurenine + H2O => L-alanine + 3-hydroxyanthranilate + H(+) [cytoplasm]. Genes: peg.3113. EC 3.7.1.3
- cobalt-precorrin 5A acylhydrolase (rxn07586): 9 H(+) + Co-precorrin-5B + acetaldehyde <=> Cobalt-precorrin 5 + H2O [cytoplasm]. Genes: peg.4794 or peg.4803. EC 3.7.1.12
- 3D-(3,5/4)-Trihydroxycyclohexane-1,2-dione acylhydrolase (decyclizing) (rxn12147): 3D-3,5/4-trihydroxycyclohexane-1,2-dione + H2O => 5-deoxy-D-glucuronate + H(+) [cytoplasm]. Genes: peg.3761. EC 3.7.1.22
- R503-RXN.c (rxn03931): 3D-3,5/4-trihydroxycyclohexane-1,2-dione + H2O => DKH [cytoplasm]. Genes: peg.3761. EC 3.7.1.-
